Tricarboxylic acid cycle in Gluconacetobacter takamatsuzukensis

Class: Carbohydrate metabolism. Proteins placed by automatic annotation (unreviewed entries).

Sub-pathway: succinate from succinyl-CoA (ligase route)
Step 1 of 1: succinate--CoA ligase (ADP-forming) (EC 6.2.1.5); succinate--CoA ligase (GDP-forming) (EC 6.2.1.4). Genes: sucD (HLH27_15160, A0A7W4KG63)
  succinate + ATP + CoA = succinyl-CoA + ADP + phosphate [RHEA:17661]
  GTP + succinate + CoA = succinyl-CoA + GDP + phosphate [RHEA:22120]
Step 1 of 1: succinate--CoA ligase (ADP-forming) (EC 6.2.1.5); succinate--CoA ligase (GDP-forming) (EC 6.2.1.4); malate--CoA ligase (EC 6.2.1.9). Genes: sucC (HLH27_15165, A0A7W4KG96)
  succinate + ATP + CoA = succinyl-CoA + ADP + phosphate [RHEA:17661]
  GTP + succinate + CoA = succinyl-CoA + GDP + phosphate [RHEA:22120]
  (S)-malate + ATP + CoA = (S)-malyl-CoA + ADP + phosphate [RHEA:26193]

Sub-pathway: fumarate from succinate (eukaryal route)
Step 1 of 1: succinate dehydrogenase (EC 1.3.5.1). Genes: HLH27_03040 (A0A7W4PMW5), HLH27_03045 (A0A7W4PND9)
  a quinone + succinate = fumarate + a quinol [RHEA:40523]

Sub-pathway: (S)-malate from fumarate
Step 1 of 1: fumarate hydratase (EC 4.2.1.2). Genes: fumC (HLH27_08955, A0A7W4KDU6)
  (S)-malate = fumarate + H2O [RHEA:12460]

Sub-pathway: oxaloacetate from (S)-malate (quinone route)
Step 1 of 1: malate dehydrogenase (quinone) (EC 1.1.5.4). Genes: mqo (HLH27_06510, A0A7W4KCZ2)
  (S)-malate + a quinone = a quinol + oxaloacetate [RHEA:46012]

Sub-pathway: isocitrate from oxaloacetate
Step 1 of 2: citrate synthase (unknown stereospecificity) (EC 2.3.3.16); citrate (Si)-synthase (EC 2.3.3.1). Genes: gltA (HLH27_07625, A0A7W4KDE6)
  oxaloacetate + acetyl-CoA + H2O = citrate + CoA + H(+) [RHEA:16845]
Step 1 of 2: citrate synthase (unknown stereospecificity) (EC 2.3.3.16); citrate (Si)-synthase (EC 2.3.3.1); 2-methylcitrate synthase (EC 2.3.3.5). Genes: prpC (HLH27_15985, A0A7W4PQL3)
  oxaloacetate + acetyl-CoA + H2O = citrate + CoA + H(+) [RHEA:16845]
  propanoyl-CoA + oxaloacetate + H2O = (2S,3S)-2-methylcitrate + CoA + H(+) [RHEA:23780]
Step 2 of 2: aconitate hydratase (EC 4.2.1.3); 2-methylisocitrate dehydratase (EC 4.2.1.99). Genes: acnA (HLH27_03260, A0A7W4KBT2)
  citrate = D-threo-isocitrate [RHEA:10336]
  (2S,3R)-3-hydroxybutane-1,2,3-tricarboxylate = 2-methyl-cis-aconitate + H2O [RHEA:17941]

Not placed at a step:
Other members. Genes: sdhD (HLH27_03035, A0A7W4KBQ0)
